Heme O biosynthesis in Agrobacterium oryzihabitans

Class: Porphyrin-containing compound metabolism. Proteins placed by automatic annotation (unreviewed entries).

Sub-pathway: heme O from protoheme
Step 1 of 1: heme o synthase (EC 2.5.1.141). Genes: ctaB (G3A56_06970, A0A7L5BFU4)
  heme b + (2E,6E)-farnesyl diphosphate + H2O = Fe(II)-heme o + diphosphate [RHEA:28070]
